L-lysine biosynthesis via AAA pathway in Bimuria novae-zelandiae CBS 107.79

Class: Amino-acid biosynthesis. Proteins placed by automatic annotation (unreviewed entries).

Sub-pathway: L-alpha-aminoadipate from 2-oxoglutarate
Step 1 of 5: homocitrate synthase (EC 2.3.3.14). Genes: BU23DRAFT_518674 (A0A6A5UY76)
  acetyl-CoA + 2-oxoglutarate + H2O = (2R)-homocitrate + CoA + H(+) [RHEA:12929]
Step 3 of 5: homoaconitate hydratase (EC 4.2.1.36). Genes: BU23DRAFT_497077 (A0A6A5W163)
  (2R,3S)-homoisocitrate = cis-homoaconitate + H2O [RHEA:15485]

Sub-pathway: L-lysine from L-alpha-aminoadipate (fungal route)
Step 1 of 3: L-aminoadipate-semialdehyde dehydrogenase (EC 1.2.1.31); L-2-aminoadipate reductase (EC 1.2.1.95). Genes: BU23DRAFT_526307 (A0A6A5VKP9)
  (S)-2-amino-6-oxohexanoate + NADP(+) + H2O = L-2-aminoadipate + NADPH + 2 H(+) [RHEA:12304]
  (S)-2-amino-6-oxohexanoate + NAD(+) + H2O = L-2-aminoadipate + NADH + 2 H(+) [RHEA:12308]
  (S)-2-amino-6-oxohexanoate + AMP + diphosphate + NADP(+) = L-2-aminoadipate + NADPH + ATP + H(+) [RHEA:46936]
Step 3 of 3: saccharopine dehydrogenase (NAD(+), L-lysine-forming) (EC 1.5.1.7). Genes: BU23DRAFT_554680 (A0A6A5VCU6)
  L-saccharopine + NAD(+) + H2O = L-lysine + 2-oxoglutarate + NADH + H(+) [RHEA:12440]
